Organism: Candidatus Mcinerneyibacterium aminivorans. Proteins placed by automatic annotation (unreviewed entries).

Member: lipid IVA 3-deoxy-D-manno-octulosonic acid transferase (EC 2.4.99.12). Genes: FXF47_02080 (A0A5D0MK95)
  lipid IVA (E. coli) + CMP-3-deoxy-beta-D-manno-octulosonate = alpha-Kdo-(2->6)-lipid IVA (E. coli) + CMP + H(+) [RHEA:28066]

Pathway: LPS core biosynthesis (bacterial outer membrane biogenesis) in Candidatus Mcinerneyibacterium aminivorans.
